MapMan bin: Photosynthesis > photophosphorylation > photosystem I > PS-I complex > component PsaC
Species: Beta vulgaris subsp. vulgaris
Database: MapMan bin assignment (MapMan store resource 534)
Identifier: 1.1.4.2.3
Parent bin: Photosynthesis > photophosphorylation > photosystem I > PS-I complex

Genes assigned to this bin (2):
- alg63338.1
- bv7_168100_tunx
